# Arrhythmogenic right ventricular cardiomyopathy - Manis javanica (Malayan pangolin)
KEGG pathway mjv05412
Organism: Manis javanica (Malayan pangolin) (Eukaryotes > Animals > Mammals > Pholidota)
Projected from a reference pathway through KEGG orthologs, so not all of it need apply to this organism.
Class: Human Diseases > Cardiovascular disease

Interactions and regulation (reference wiring, genes placed by orthology):
* LAMA2/LAMA1 binds DAG1.
* DAG1 binds DAG1.
* SSPN binds the complex of SGCD + SGCG/SGCZ + SGCB + SGCA/SGCE.
* The complex of SGCD + SGCG/SGCZ + SGCB + SGCA/SGCE binds DAG1.
* CAV3 binds NOS1.
* NOS1 binds the complex of SNTA1/SNTB2 + DTNA.
* Calcium cation activates RYR2.
* CDH2 binds CDH2.
* CTNNB1 activates TCF7 group (TCF7, TCF7L1, TCF7L2, LEF1).
* JUP activates TCF7 group.
* DSC2 has lost its interaction with DSC2.
* DSG2 has lost its interaction with DSG2.
* DSC2 has lost its interaction with DSG2.
* GJA1 binds GJA1.
* DSG2 has lost its interaction with DSC2.

Genes:
* CTNNB1 (108387548): catenin beta-1 [K02105]
* TCF7 (108406081): transcription factor 7 isoform X1 [K02620]
* TCF7L1 (108405898): transcription factor 7-like 1 [K04490]
* TCF7L2 (108408173): transcription factor 7-like 2 isoform X10 [K04491]
* LEF1 (108405595): lymphoid enhancer-binding factor 1 isoform X1 [K04492]
* CACNA1C (108387253): voltage-dependent L-type calcium channel subunit alpha-1C isoform X1 [K04850]
* CACNA1D (108402355): voltage-dependent L-type calcium channel subunit alpha-1D isoform X1 [K04851]
* CACNA1F (108404213): voltage-dependent L-type calcium channel subunit alpha-1F isoform X1 [K04853]
* CACNA1S (108396001): voltage-dependent L-type calcium channel subunit alpha-1S isoform X1 [K04857]
* CACNA2D1 (108409008): voltage-dependent calcium channel subunit alpha-2/delta-1 [K04858]
* CACNA2D2 (108402854): voltage-dependent calcium channel subunit alpha-2/delta-2 isoform X1 [K04859]
* CACNA2D3 (108395685): voltage-dependent calcium channel alpha-2/delta-3 [K04860]
* CACNA2D4 (108395652): voltage-dependent calcium channel subunit alpha-2/delta-4 [K04861]
* CACNB1 (108383696): voltage-dependent L-type calcium channel subunit beta-1 isoform X2 [K04862]
* CACNB2 (108392845): voltage-dependent L-type calcium channel subunit beta-2 isoform X5 [K04863]
* CACNB3 (108383501): voltage-dependent L-type calcium channel subunit beta-3 isoform X1 [K04864]
* CACNB4 (108406382): voltage-dependent L-type calcium channel subunit beta-4 isoform X1 [K04865]
* CACNG1 (108392492): voltage-dependent calcium channel gamma-1 subunit isoform X2 [K04866]
* CACNG2 (108384296): voltage-dependent calcium channel gamma-2 subunit [K04867]
* CACNG3 (108399135): voltage-dependent calcium channel gamma-3 subunit [K04868]
* CACNG4 (108392496): voltage-dependent calcium channel gamma-4 subunit [K04869]
* CACNG5 (108392497): voltage-dependent calcium channel gamma-5 subunit isoform X1 [K04870]
* CACNG6 (108395737): voltage-dependent calcium channel gamma-6 subunit isoform X1 [K04871]
* CACNG7 (108395732): voltage-dependent calcium channel gamma-7 subunit isoform X1 [K04872]
* CACNG8 (108395738): voltage-dependent calcium channel gamma-8 subunit [K04873]
* RYR2 (108401977): ryanodine receptor 2 isoform X1 [K04962]
* LAMA2 (108397227): laminin subunit alpha-2 isoform X1 [K05637]
* LAMA1 (108400452): laminin subunit alpha-1 isoform X1 [K05637]
* CTNNA3 (108385661): catenin alpha-3 isoform X1 [K05691]
* CTNNA1 (108405115): catenin alpha-1 [K05691]
* ACTB (108399416): actin, cytoplasmic 1 [K05692]
* ACTG1 (108409874): actin, cytoplasmic 2 [K05692]
* ITGB1 (108397161): integrin beta-1 isoform X1 [K05719]
* 118970953: integrin beta-1-like [K05719]
* SLC8A3 (108393751): sodium/calcium exchanger 3 isoform X1 [K05849]
* SLC8A1 (108393952): sodium/calcium exchanger 1 isoform X2 [K05849]
* SLC8A2 (108398859): sodium/calcium exchanger 2 isoform X1 [K05849]
* ATP2A1 (108385494): sarcoplasmic/endoplasmic reticulum calcium ATPase 1 isoform X1 [K05853; EC 7.2.2.10]
* ATP2A2 (108400537): sarcoplasmic/endoplasmic reticulum calcium ATPase 2 [K05853; EC 7.2.2.10]
* ATP2A3 (108404162): sarcoplasmic/endoplasmic reticulum calcium ATPase 3 isoform X1 [K05853; EC 7.2.2.10]
* DAG1 (108393347): dystroglycan 1 [K06265]
* ITGA2B (108410024): integrin alpha-IIb isoform X1 [K06476]
* ITGA1 (108400786): integrin alpha-1 isoform X2 [K06480]
* ITGA2 (108386296): integrin alpha-2 isoform X1 [K06481]
* ITGA3 (108385122): integrin alpha-3 [K06482]
* ITGA4 (108408834): integrin alpha-4 isoform X1 [K06483]
* ITGA5 (108408507): integrin alpha-5 isoform X1 [K06484]
* ITGA6 (108405577): integrin alpha-6 isoform X1 [K06485]
* ITGAV (108396573): integrin alpha-V isoform X1 [K06487]
* ITGB3 (108401068): integrin beta-3 isoform X1 [K06493]
* ITGB4 (108400639): integrin beta-4 [K06525]
* ITGA7 (108395928): integrin alpha-7 isoform X1 [K06583]
* ITGA8 (108396731): integrin alpha-8 isoform X1 [K06584]
* ITGA9 (108393230): integrin alpha-9 [K06585]
* ITGA10 (108400389): integrin alpha-10 isoform X3 [K06586]
* ITGA11 (108401199): integrin alpha-11 [K06587]
* ITGB5 (108410150): integrin beta-5 isoform X1 [K06588]
* ITGB6 (108390684): integrin beta-6 [K06589]
* ITGB7 (108405384): integrin beta-7 isoform X2 [K06590]
* ITGB8 (108391499): integrin beta-8 isoform X1 [K06591]
* CDH2 (108383880): cadherin-2 [K06736]
* GJA1 (108384223): gap junction alpha-1 protein [K07372]
* DSG2 (108398011): desmoglein 2 [K07597]
* DSC2 (108394870): desmocollin-2 isoform X1 [K07601]
* DES (108396108): desmin [K07610]
* JUP (108399576): junction plakoglobin [K10056]
* DSP (108395625): desmoplakin isoform X1 [K10381]
* SGCD (118973679): delta-sarcoglycan [K12563]
* SGCG (108402511): gamma-sarcoglycan [K12564]
* SGCA (108385125): alpha-sarcoglycan [K12565]
* SGCB (108386676): beta-sarcoglycan [K12566]
* EMD (108387996): emerin [K12569]
* LMNA (108405074): lamin [K12641]
* PKP2 (108398062): plakophilin 2 [K12642]
* CAV3 (108401772): caveolin-3 [K12959]
* NOS1 (108397443): nitric oxide synthase 1 isoform X1 [K13240; EC 1.14.13.39]
* ACTN3 (108401336): alpha-actinin-3 [K21073]
* ACTN2 (108407182): alpha-actinin-2 isoform X2 [K21073]
* SSPN (108388216): sarcospan [K22194]
* SNTA1 (108390124): alpha-syntrophin [K24063]
* SNTB2 (108393447): beta-syntrophin [K24064]
* DTNA (108395637): dystrobrevin alpha [K26998]
* SGCE (108398404): epsilon-sarcoglycan [K27061]
* SGCZ (108386045): zeta-sarcoglycan [K27062]
